Organism: Gallus gallus

Inferred computationally, by protein orthology, from the curated human pathway; names of forms and residue numbers follow that pathway's proteins.

Steps in order:

(1) RCC1 stimulates GDP to GTP exchange on RAN
Equation: GTP + RAN:GDP → GDP + RAN:GTP
Location: cytosol
Catalysed by: RCC1 [chromosome], guanyl-nucleotide exchange factor activity
Where:
  RAN:GDP = complex of GDP, RAN
  RAN:GTP = complex of GTP, RAN
PMID: 12494999, 10911995, 25982429, 26222742
Leads to: step 2

(2) RAN:GTP recruits nuclear envelope (NE) membranes
Equation: 2 Nuclear envelope vesicle [nuclear envelope] + RAN:GTP [cytosol] → RAN:GTP:Nuclear envelope vesicles [nuclear envelope]
Where:
  RAN:GTP:Nuclear envelope vesicles = complex of 2 Nuclear envelope vesicle, RAN:GTP
PMID: 11231159, 25982429
Leads to: step 7

(3) AHCTF1 (ELYS) binds chromatin and Nup107-Nup160 complex
Equation: 16 AHCTF1 [cytosol] + Chromatin [chromosome] + 32 Nup107-160 complex [cytosol] → Nup107-160 complex:AHCTF1:Chromatin [cytosol]
Where:
  Chromatin = any of Sister Centromere, Sister Chromatid
  Nup107-160 complex = complex of NUP160, NUP43, SEC13, NUP85, NUP98-5, SEH1L-1, NUP37, NUP133, NUP107
  Nup107-160 complex:AHCTF1:Chromatin = complex of 16 AHCTF1, Chromatin, 32 Nup107-160 complex
PMID: 17235358, 17825564, 17098863
Leads to: step 4

(4) POM121 binds the Nup107-Nup160 complex
Equation: Nup107-160 complex:AHCTF1:Chromatin [cytosol] + 16 POM121C [nuclear envelope] → POM121:Nup107-160 complex:AHCTF1:Chromatin [nuclear envelope]
Where:
  POM121:Nup107-160 complex:AHCTF1:Chromatin = complex of Nup107-160 complex:AHCTF1:Chromatin, 16 POM121C
PMID: 18316408, 20926687, 17082456, 25602437
Leads to: step 5

(5) POM121 and NDC1 bind the Nup93 complex
Equation: POM121:Nup107-160 complex:AHCTF1:Chromatin [nuclear envelope] + 32 NDC1 [nuclear envelope] + 16 NUP188 [cytosol] + 32 Nup93 complex [cytosol] → Nup93 complex:NUP188:NDC1:POM121:AHCTF1:Chromatin [nuclear envelope]
Where:
  Nup93 complex = complex of NUP35, NUP155, NUP93, NUP205
  Nup93 complex:NUP188:NDC1:POM121:AHCTF1:Chromatin = complex of POM121:Nup107-160 complex:AHCTF1:Chromatin, 32 NDC1, 16 NUP188, 32 Nup93 complex
PMID: 18316408, 16600873, 20974814

(6) Conjugation of SUMO1 to RANGAP1
Equation: RANGAP1 homodimer [nuclear envelope] + 2 SUMO1:C93-UBE2I [nucleoplasm] → 2 UBE2I [nucleoplasm] + SUMO1:RANGAP1 homodimer [nuclear envelope]
Catalysed by: SUMO1:C93-UBE2I [nucleoplasm], SUMO transferase activity (active unit: UBE2I)
Where:
  RANGAP1 homodimer = complex of 2 RANGAP1
  SUMO1:C93-UBE2I = complex of SUMO1-C93-UBE2I, UBE2I-G97-SUMO1
  SUMO1-C93-UBE2I: with S-(glycyl)-L-cysteine (Cys-Gly) at 93
  UBE2I-G97-SUMO1: with S-(glycyl)-L-cysteine (Cys-Gly) at 97
  SUMO1:RANGAP1 homodimer = complex of 2 monoSUMO1-K524-RANGAP1
  monoSUMO1-K524-RANGAP1: with sumoylated lysine at 524
PMID: 9497385, 18691969, 9019411
Follows, from another pathway: Transfer of SUMO1 from E1 to UBE2I (UBC9)
Leads to: step 7

(7) RAN stimulates fusion of nuclear envelope (NE) membranes
Equation: RAN:GTP:Nuclear envelope vesicles [nuclear envelope] + H2O [cytosol] → Fused nuclear envelope vesicles [nuclear envelope] + Pi [cytosol] + RAN:GDP [cytosol]
Catalysed by: SUMO1:RANGAP1 homodimer [nuclear envelope], GTPase activator activity
PMID: 11231159

Members (22): AHCTF1, NDC1, NUP107, NUP133, NUP155, NUP160, NUP188, NUP205, NUP35, NUP37, NUP43, NUP85, NUP93, NUP98, POM121C, RAN, RANGAP1, RCC1, SEC13, SEH1L, SUMO1, UBE2I

Pathway: Postmitotic nuclear pore complex (NPC) reformation
Reactome R-GGA-9615933

Part of: Nuclear Envelope (NE) Reassembly

PMID: 25982429, 29119545, 26222742, 23498932